Pathway: Naphthalene degradation - Sinorhizobium americanum
KEGG pathway same00626
Organism: Sinorhizobium americanum (Prokaryotes > Bacteria > Alphaproteobacteria > Sinorhizobium)
Derived from the reference map by orthology, which does not show that the pathway is active here.
Class: Metabolism > Xenobiotics biodegradation and metabolism

Reactions
1-Hydroxymethylnaphthalene => 1-Naphthaldehyde. 1-Hydroxymethylnaphthalene + NAD+ <=> 1-Naphthaldehyde + NADH + H+ (R06917, EC 1.1.1.1). Catalysed by S-(hydroxymethyl)glutathione dehydrogenase / alcohol dehydrogenase: adhI (SAMCFNEI73_Ch0089), adhI (SAMCFNEI73_Ch0753), adhI (SAMCFNEI73_Ch1517), adhI (SAMCFNEI73_pC0374); alcohol dehydrogenase, propanol-preferring: adhA (SAMCFNEI73_Ch0798), adhT (SAMCFNEI73_Ch1039), adhA (SAMCFNEI73_Ch2301).
(2-Naphthyl)methanol => 2-Naphthaldehyde. (2-Naphthyl)methanol + NAD+ <=> 2-Naphthaldehyde + NADH + H+ (R06927, EC 1.1.1.1). Catalysed by S-(hydroxymethyl)glutathione dehydrogenase / alcohol dehydrogenase: adhI; alcohol dehydrogenase, propanol-preferring: adhA, adhT.
